# Lipid metabolism > phytosterol biosynthesis > phytosterol C4-demethylation complex > methylsterol monooxygenase component SMO1

Organism: Aegilops tauschii
Source: MapMan bin assignment (PLAZA 5.0)

Genes assigned to this bin (5):
- AET1Gv20024500
- AET5Gv20956700
- AET1Gv20524600
- AET4Gv20780700
- AET4Gv20200400

Identifier: 5.5.2.1
Parent bin: Lipid metabolism > phytosterol biosynthesis > phytosterol C4-demethylation complex
